Pyrimidine salvage in Agarilytica rhodophyticola 017

Genome GCF_002157225.2 (Gammaproteobacteria); 7 of 11 orthologous groups present.

- Cdd, Cytidine deaminase (COG0295; EC 3.5.4.5): BVC89_RS17385 (WP_086932410.1, 293 aa)
  (1) cytidine + H2O + H(+) = uridine + NH4(+). (2) 2'-deoxycytidine + H2O + H(+) = 2'-deoxyuridine + NH4(+)
- SsnA, Cytosine deaminase (COG0402; EC 3.5.4.1): BVC89_RS11835 (WP_086931384.1, 441 aa), BVC89_RS23610 (WP_086933568.1, 444 aa)
  cytosine + H2O + H(+) = uracil + NH4(+)
- Upp, Uracil phosphoribosyltransferase (COG0035; EC 2.4.2.9): BVC89_RS27235 (WP_086934238.1, 210 aa)
  UMP + diphosphate = 5-phospho-alpha-D-ribose 1-diphosphate + uracil
- Udk, Uridine kinase (COG0572; EC 2.7.1.48): BVC89_RS06710 (WP_086930446.1, 208 aa), BVC89_RS15630 (WP_086932092.1, 208 aa)
  (1) uridine + ATP = UMP + ADP + H(+). (2) cytidine + ATP = CMP + ADP + H(+)
- NrdB, Ribonucleotide reductase beta subunit (COG0208; EC 1.17.4.1): BVC89_RS23455 (WP_086933538.1, 452 aa)
  a 2'-deoxyribonucleoside 5'-diphosphate + [thioredoxin]-disulfide + H2O = a ribonucleoside 5'-diphosphate + [thioredoxin]-dithiol
- NrdA, Ribonucleotide reductase alpha subunit (COG0209; EC 1.17.4.1): BVC89_RS23450 (WP_086934725.1, 961 aa)
  a 2'-deoxyribonucleoside 5'-diphosphate + [thioredoxin]-disulfide + H2O = a ribonucleoside 5'-diphosphate + [thioredoxin]-dithiol
- URH1, Pyrimidine-specific ribonucleoside hydrolase (COG1957; EC 3.2.2.8): BVC89_RS17405 (WP_086932414.1, 324 aa), BVC89_RS23575 (WP_216825034.1, 372 aa)
  a pyrimidine ribonucleoside + H2O = a pyrimidine nucleobase + D-ribose
Not found in this genome: PyrR (COG2065), DeoA (COG0213), Tdk (COG1435), Udp (COG2820)
